A KEGG organism pathway
Organism: Nitrosospira sp. NRS527 (Prokaryotes > Bacteria > Betaproteobacteria > Nitrosospira)
Projected from a reference pathway through KEGG orthologs, so not all of it need apply to this organism.

## Reactions
Benzyl alcohol => Benzaldehyde. Benzyl alcohol + NAD+ <=> Benzaldehyde + NADH + H+ (R01763, EC 1.1.1.90). Catalysed by aryl-alcohol dehydrogenase: NNRS527_01600.
4-Cresol => 4-Hydroxybenzaldehyde. 4-Cresol + 4 Oxidized azurin + H2O <=> 4-Hydroxybenzaldehyde + 4 Reduced azurin + 4 H+ (R02675, EC 1.17.9.1). Catalysed by 4-cresol dehydrogenase (hydroxylating) flavoprotein subunit: NNRS527_01601.
2,4-Dimethylphenol => 4-Hydroxy-3-methylbenzaldehyde. 2,4-Dimethylphenol + 4 Oxidized azurin + H2O <=> 4-Hydroxy-3-methylbenzaldehyde + 4 Reduced azurin + 4 H+ (R11194, EC 1.17.9.1). Catalysed by 4-cresol dehydrogenase (hydroxylating) flavoprotein subunit: NNRS527_01601.

Name of this pathway: Toluene degradation - Nitrosospira sp. NRS527
KEGG pathway niz00623
Class: Metabolism > Xenobiotics biodegradation and metabolism
